A KEGG organism pathway
Organism: Cynoglossus semilaevis (tongue sole) (Eukaryotes > Animals > Fishes > other Teleostei)
Genes are placed on KEGG's reference pathway by orthology. The organism may not use every step.

Genes
dctn1b (103381692): dynactin subunit 1 [K04648]
103390909: dynactin subunit 1-like isoform X1 [K04648]
actb1 (103383494): actin, cytoplasmic 2 [K05692]
actb2 (103393304): actin, beta [K05692]
myl1 (103392238): myosin light chain 1 [K05738]
103376847: tubulin alpha-1B chain-like [K07374]
103376849: tubulin alpha-1B chain-like [K07374]
103384708: tubulin alpha-1C chain-like isoform X1 [K07374]
103384726: tubulin alpha-1C chain-like [K07374]
tuba1a (103385187): tubulin alpha-1A chain [K07374]
103385219: tubulin alpha-1C chain-like [K07374]
103385300: tubulin alpha chain-like [K07374]
tuba4a (103389240): tubulin alpha-4A chain [K07374]
103389754: tubulin alpha-1A chain-like [K07374]
103391404: tubulin alpha-1C chain-like [K07374]
103391677: tubulin alpha chain-like [K07374]
103392215: tubulin alpha chain-like [K07374]
103392216: tubulin alpha chain [K07374]
103379009: tubulin beta-4B chain [K07375]
103382200: tubulin beta chain-like [K07375]
103383945: tubulin beta-4B chain-like [K07375]
tubb1 (103386687): tubulin beta chain-like [K07375]
tubb5 (103387978): tubulin beta chain isoform X1 [K07375]
tubb4bl (103392716): tubulin beta-4B chain-like [K07375]
103392997: tubulin beta chain-like [K07375]
103393500: tubulin beta-4 chain-like [K07375]
103393554: tubulin beta chain-like [K07375]
103393868: tubulin beta chain-like [K07375]
103396292: tubulin beta chain-like isoform X1 [K07375]
103398887: tubulin beta-4B chain-like [K07375]
myo3a (103377305): myosin-IIIa isoform X2 [K08834; EC 2.7.11.1]
myo3b (103392103): myosin-IIIb isoform X1 [K08834; EC 2.7.11.1]
tpm3 (103394465): tropomyosin 3 [K09290]
myl2a (103386220): myosin regulatory light chain 2 [K10351]
myl2b (103397433): myosin regulatory light chain 2, ventricular/cardiac muscle isoform [K10351]
103383562: myosin-9-like isoform X1 [K10352]
103383769: myosin-10-like [K10352]
myh11b (103384060): myosin-11 [K10352]
103393402: myosin-10-like [K10352]
103393680: myosin-9 isoform X1 [K10352]
myo1c (103377804): unconventional myosin-Ic [K10356]
myo1ea (103378732): unconventional myosin-Ie [K10356]
myo1d (103381866): unconventional myosin-Id isoform X1 [K10356]
myo1eb (103388060): unconventional myosin-Ie-like [K10356]
myo1hb (103390122): unconventional myosin-Ih [K10356]
myo1b (103392501): unconventional myosin-Ib [K10356]
myo1g (103393981): unconventional myosin-Ig-like [K10356]
myo1f (103394920): unconventional myosin-If-like [K10356]
myo1ca (103395550): unconventional myosin-Ic-like isoform X1 [K10356]
myo1ha (103397310): unconventional myosin-Ih-like [K10356]
myo5aa (103379426): unconventional myosin-Va isoform X1 [K10357]
103380483: unconventional myosin-Va-like isoform X1 [K10357]
myo5c (103380485): unconventional myosin-Vc [K10357]
myo5b (103390388): LOW QUALITY PROTEIN: unconventional myosin-Vb-like [K10357]
103399937: unconventional myosin-Va-like [K10357]
103377973: unconventional myosin-VI-like [K10358]
myo6a (103381385): unconventional myosin-VI [K10358]
myo7aa (103377929): unconventional myosin-VIIa isoform X1 [K10359]
103395358: unconventional myosin-VIIa-like isoform X4 [K10359]
myo9bl (103393543): unconventional myosin-IXb [K10360]
103398446: unconventional myosin-IXa [K10360]
myo15b (103381829): unconventional myosin-XVB-like isoform X1 [K10361]
103383505: LOW QUALITY PROTEIN: unconventional myosin-XV-like [K10361]
myo15aa (103393278): unconventional myosin-XV [K10361]
myo18ab (103377742): unconventional myosin-XVIIIa [K10362]
myo18b (103389937): LOW QUALITY PROTEIN: unconventional myosin-XVIIIb [K10362]
103394782: unconventional myosin-XVIIIa-like [K10362]
capza2 (103379585): F-actin-capping protein subunit alpha-2 [K10364]
capza1b (103384405): F-actin-capping protein subunit alpha-1 [K10364]
capza1a (103386565): F-actin-capping protein subunit alpha-1-like [K10364]
capzb (103385843): F-actin-capping protein subunit beta isoform X1 [K10365]
tnnt1 (103393725): troponin T, slow skeletal muscle [K10372]
103379363: tropomyosin alpha-1 chain-like isoform X1 [K10373]
tpm1 (103380020): tropomyosin alpha-1 chain isoform X3 [K10373]
103389160: tropomyosin 2 [K10374]
103396474: tropomyosin 4 [K10375]
tpm4a (103397000): tropomyosin 4 [K10375]
tubg1 (103393146): tubulin gamma-1 chain [K10389]
tubd1 (103377584): tubulin delta chain isoform X1 [K10390]
tube1 (103379986): tubulin epsilon chain isoform X1 [K10391]
kif1b (103385035): kinesin family member 1 [K10392]
kif1c (103389410): kinesin family member 1 [K10392]
kif1ab (103396058): kinesin family member 1 [K10392]
103399985: kinesin family member 1 [K10392]
103389980: kinesin-like protein KIF2A [K10393]
kif2c (103396046): kinesin-like protein KIF2C isoform X1 [K10393]
kif2a (103398287): kinesin-like protein KIF2A isoform X1 [K10393]
103398383: kinesin-like protein KIF2A [K10393]
kif3a (103391184): kinesin family member 3A [K10394]
kif4 (103394739): kinesin family member 4 [K10395]
kif5b (103377104): kinesin-1 heavy chain [K10396; EC 5.6.1.3]
kif5aa (103384501): kinesin heavy chain-like [K10396; EC 5.6.1.3]
kif5ab (103386402): kinesin heavy chain [K10396; EC 5.6.1.3]
103389621: LOW QUALITY PROTEIN: kinesin heavy chain [K10396; EC 5.6.1.3]
103392360: kinesin heavy chain-like [K10396; EC 5.6.1.3]
103396799: kinesin-1 heavy chain isoform X1 [K10396; EC 5.6.1.3]
kif6 (103377425): kinesin family member 6/9 [K10397]
kif11 (103387665): kinesin-like protein KIF11 [K10398]
kif15 (103377344): kinesin family member 15 [K10400]
kif18a (103378702): kinesin family member 18A [K10401]
103377069: kinesin-like protein KIF20A [K10402]
kif20bb (103382246): kinesin-like protein KIF20A isoform X1 [K10402]
kif20ba (103387020): kinesin-like protein KIF20B isoform X1 [K10402]
kif20a (103395584): kinesin-like protein KIF20A [K10402]
kif22 (103381970): kinesin family member 22 [K10403]
kif26ba (103379033): kinesin family member 26 [K10404]
kif26ab (103394579): kinesin family member 26 [K10404]
kif26bb (103398526): kinesin family member 26 [K10404]
kifc1 (103393845): carboxy-terminal kinesin 2 isoform X1 [K10405; EC 5.6.1.4]
kifc3 (103378596): kinesin family member C2/C3 [K10406]
103388378: kinesin family member C2/C3 [K10406]
klc3 (103377898): kinesin light chain [K10407]
klc1a (103382856): kinesin light chain [K10407]
klc2 (103386541): kinesin light chain [K10407]
klc1b (103387597): kinesin light chain [K10407]
dnah5l (103377303): dynein axonemal heavy chain [K10408]
dnah9 (103382176): dynein axonemal heavy chain [K10408]
103383910: dynein axonemal heavy chain [K10408]
dnah5 (103388235): dynein axonemal heavy chain [K10408]
si:dkey-233k19.3 (103388405): dynein axonemal heavy chain [K10408]
dnah12 (103391124): dynein axonemal heavy chain [K10408]
dnah2 (103391125): dynein axonemal heavy chain [K10408]
dnah7 (103392448): dynein axonemal heavy chain [K10408]
103394246: dynein axonemal heavy chain [K10408]
dnah9l (103395905): dynein axonemal heavy chain [K10408]
dnah10 (103398626): dynein axonemal heavy chain [K10408]
dnai1.2 (103386228): dynein axonemal intermediate chain 1 [K10409]
dnal1 (103380440): dynein axonemal light chain 1 [K10411]
dnal4 (103383215): dynein axonemal light chain 4 [K10412]
dync1h1 (103379478): LOW QUALITY PROTEIN: cytoplasmic dynein 1 heavy chain 1 [K10413]
dync2h1 (103378540): cytoplasmic dynein 2 heavy chain 1 [K10414]
dync1i2a (103392097): cytoplasmic dynein 1 intermediate chain 2 isoform X1 [K10415]
dync1i1a (103394120): cytoplasmic dynein 1 intermediate chain 1 isoform X2 [K10415]
103395899: cytoplasmic dynein 1 intermediate chain 2-like isoform X1 [K10415]
dync1li2 (103378661): cytoplasmic dynein 1 light intermediate chain 2 isoform X1 [K10416]
dync1li1 (103394611): cytoplasmic dynein 1 light intermediate chain 1-like [K10416]
dync2li1 (103387123): cytoplasmic dynein 2 light intermediate chain 1 [K10417]
103395122: dynein light chain 2, cytoplasmic-like [K10418]
103397138: dynein light chain 2, cytoplasmic-like [K10418]
dynlrb1 (103386753): dynein light chain roadblock-type 1 [K10419]
dynlt1b (103380663): dynein light chain Tctex-type 1/3 [K10420]
dynlt3 (103389572): dynein light chain Tctex-type 1/3 [K10420]
dctn2 (103386389): dynactin subunit 2 isoform X1 [K10424]
dctn3 (103388688): dynactin subunit 3 [K10425]
dctn4 (103391248): dynactin subunit 4 isoform X1 [K10426]
dctn5 (103393239): dynactin subunit 5 isoform X1 [K10427]
dctn6 (103383738): dynactin subunit 6 [K10428]
dctn6 (103387471): dynactin subunit 6 isoform X1 [K10428]
103380616: LOW QUALITY PROTEIN: centromere-associated protein E-like [K11498]
103379932: troponin I, fast skeletal muscle-like [K12043]
103379933: troponin I, fast skeletal muscle-like isoform X1 [K12043]
103379934: troponin I, fast skeletal muscle-like [K12043]
103379937: troponin I, fast skeletal muscle-like [K12043]
103379938: troponin I, fast skeletal muscle-like [K12043]
103379939: troponin I, fast skeletal muscle-like [K12043]
acta2 (103382302): actin, alpha skeletal muscle B-like [K12313]
acta1b (103378615): actin, alpha skeletal muscle-like [K12314]
103378761: actin, alpha cardiac muscle 1-like isoform X1 [K12314]
actc1a (103381182): actin, alpha cardiac [K12314]
acta1a (103383882): actin, alpha skeletal muscle-like isoform X1 [K12314]
103386973: actin, alpha cardiac [K12314]
103391372: actin-85C-like [K12314]
myl13 (103396388): myosin light chain 3 [K12749]
103390188: myosin light chain 4 [K12750]
zgc:153867 (103385086): myosin light polypeptide 6 isoform X2 [K12751]
myl6 (103385965): myosin light polypeptide 6-like [K12751]
103390377: myosin regulatory light chain 5 [K12753]
myl7 (103397746): myosin regulatory light chain 2, atrial isoform [K12754]
myl9b (103386121): myosin regulatory light polypeptide 9 [K12755]
myl12.1 (103377455): myosin regulatory light chain 2, smooth muscle minor isoform [K12757]
myl12.2 (103396417): myosin regulatory light polypeptide 9-like [K12757]
mylpfb (103381607): myosin regulatory light chain 2, skeletal muscle isoform-like [K12758]
mylpfa (103392671): myosin regulatory light chain 2, skeletal muscle isoform [K12758]
stard9 (103380038): stAR-related lipid transfer protein 9 isoform X1 [K16491]
hook3 (103389414): protein Hook homolog 3 isoform X1 [K16536]
actr1b (103389844): beta-centractin [K16575]
actr10 (103381020): actin-related protein 10 [K16576]
103378135: bicaudal D-related protein 1-like isoform X1 [K16756]
bicdl2 (103395773): bicaudal D-related protein 2-like [K16756]
103397028: bicaudal D-related protein 1-like [K16756]
bicdl1 (103397429): LOW QUALITY PROTEIN: bicaudal D-related protein 1 [K16756]
103379070: kinesin-like protein KIF23 isoform X1 [K17387]
kif23 (103380266): kinesin-like protein KIF23 isoform X2 [K17387]
myo16 (103392134): myosin XVI [K17481]
103396567: myosin-7-like isoform X1 [K17751]
103396568: myosin-7-like [K17751]
kif13ba (103379296): kinesin family member 13 [K17914]
kif13a (103388367): kinesin family member 13 [K17914]
103398521: kinesin family member 13 [K17914]
kif14 (103394436): kinesin family member 14 [K17915]
kif16ba (103383390): LOW QUALITY PROTEIN: kinesin-like protein KIF16B [K17916]
kif16bb (103387551): uncharacterized protein LOC103387551 isoform X1 [K17916]
kif25 (103380869): kinesin family member 25 [K18627]
kif7 (103379186): kinesin family member 7 [K18806]
kif3b (103384762): kinesin family member 3B [K20196]
103380442: kinesin family member 3C [K20197]
kif3ca (103381116): kinesin family member 3C [K20197]
kif17 (103386472): kinesin family member 17 [K20198]
myo7ba (103399948): unconventional myosin-VIIa-like [K21868]
103379923: kinesin-like protein KIF21A [K24185]
kif21a (103382945): LOW QUALITY PROTEIN: kinesin-like protein KIF21A [K24185]
kif21b (103386140): kinesin-like protein KIF21B isoform X1 [K24185]
103384754: kinesin family member 27 [K24186]
kif27 (103398153): kinesin family member 27 [K24186]
103384442: LOW QUALITY PROTEIN: myosin-7B-like [K24220]
myh7ba (103386323): myosin-7 isoform X1 [K24220]
103392864: myosin heavy chain, fast skeletal muscle-like isoform X1 [K24220]
dnai3 (103396294): dynein axonemal intermediate chain 3 [K24722]
dnai4 (103396764): dynein axonemal intermediate chain 4 [K24723]
103396560: kinesin-associated protein 3 [K25388]
103395813: dynein light chain Tctex-type 5 [K25421]
myo19 (103394915): unconventional myosin-XIX isoform X1 [K25838]
kif19 (103381799): kinesin family member 19 [K26157]

Name of this pathway: Motor proteins - Cynoglossus semilaevis (tongue sole)
KEGG pathway csem04814
Class: Cellular Processes > Cell motility
